Chloroalkane and chloroalkene degradation - Limosilactobacillus frumenti
KEGG pathway lfn00625
Organism: Limosilactobacillus frumenti (Prokaryotes > Bacteria > Bacilli > Limosilactobacillus)
Projected from a reference pathway through KEGG orthologs, so not all of it need apply to this organism.
Class: Metabolism > Xenobiotics biodegradation and metabolism

## Reactions
Chloroacetic acid => Glycolate. Chloroacetic acid + H2O <=> Glycolate + Hydrochloric acid (R05287, EC 3.8.1.2). Catalysed by 2-haloacid dehalogenase: LF145_04690.
trans-3-Chloro-2-propene-1-ol => trans-3-Chloroallyl aldehyde. trans-3-Chloro-2-propene-1-ol + NAD+ <=> trans-3-Chloroallyl aldehyde + NADH + H+ (R05233, EC 1.1.1.1). Catalysed by acetaldehyde dehydrogenase / alcohol dehydrogenase: adhE (LF145_01730); alcohol dehydrogenase, propanol-preferring: adhP (LF145_04865), adhP (LF145_07130), LF145_07340.
cis-3-Chloro-2-propene-1-ol => cis-3-Chloroallyl aldehyde. cis-3-Chloro-2-propene-1-ol + NAD+ <=> cis-3-Chloroallyl aldehyde + NADH + H+ (R05234, EC 1.1.1.1). Catalysed by acetaldehyde dehydrogenase / alcohol dehydrogenase: adhE; alcohol dehydrogenase, propanol-preferring: adhP, LF145_07340.
